3-deoxy-D-manno-octulosonate biosynthesis in Desulfonatronum thiosulfatophilum

Class: Carbohydrate biosynthesis. Proteins placed by automatic annotation (unreviewed entries).

Sub-pathway: 3-deoxy-D-manno-octulosonate from D-ribulose 5-phosphate
Step 2 of 3: 3-deoxy-8-phosphooctulonate synthase (EC 2.5.1.55). Genes: kdsA (SAMN05660653_00552, A0A1G6AU19)
  D-arabinose 5-phosphate + phosphoenolpyruvate + H2O = 3-deoxy-alpha-D-manno-2-octulosonate-8-phosphate + phosphate [RHEA:14053]
